One subsystem of EMBL GEMs Kocuria polaris CMS 76or, a genome-scale metabolic model of Kocuria polaris CMS 76or: 14 reactions and 18 genes.
The model file names no subsystems; reactions are grouped by the subsystem or pathway that their identifiers have in BiGG, VMH, KEGG or MetaCyc, so a group may be only a fragment of its pathway.

reaction | equation | compartment | EC | gene rule | PMID
Oxoglutarate dehydrogenase (dihydrolipoamide S-succinyltransferase) | CoA + S Succinyldihydrolipoamide → Succinyl-CoA + Dihydrolipoamide | cytosol | 2.3.1.61 | WP_035924037.1 | -
Succinyl-CoA synthetase (ADP-forming) | ATP + CoA + Succinate ⇌ ADP + Phosphate + Succinyl-CoA | cytosol | 6.2.1.5 | WP_017832728.1 and WP_031282624.1 | -
Fumarate reductase | 2-Demethylmenaquinol 8 + Fumarate → 2-Demethylmenaquinone 8 + Succinate | cytosol | 1.3.99.1 | WP_017832181.1 and sdhA [WP_017832182_1] and E2R59_RS11220 [WP_017832183_1] and sdhC [WP_017832184_1] | -
Fumarase | Fumarate + H2O ⇌ L-Malate | cytosol | 4.2.1.2 | WP_035927125.1 | -
Malate dehydrogenase | L-Malate + NAD+ ⇌ H+ + NADH + Oxaloacetate | cytosol | 1.1.1.37 | WP_035923649.1 or WP_035924999.1 or WP_052132733.1 | -
Citrate synthase | Acetyl-CoA + H2O + Oxaloacetate → Citrate + CoA + H+ | cytosol | 2.3.3.3 | E2R59_RS15645 [WP_017833403_1] or WP_017834270.1 | -
Aconitase | Citrate ⇌ Isocitrate | cytosol | 4.2.1.3 | WP_017834182.1 | -
Isocitrate dehydrogenase (NADP) | Isocitrate + NADP+ ⇌ 2-Oxoglutarate + CO2 + NADPH | cytosol | 1.1.1.42 | WP_035926991.1 | -
2 oxoglutarate decarboxylase | 2-Oxoglutarate + H+ → CO2 + Succinic semialdehyde | cytosol | 4.1.1.71 | WP_035927298.1 | -
Citrate lyase | Citrate → Acetate + Oxaloacetate | cytosol | 4.1.3.6 | WP_035923457.1 | -
Malate dehydrogenase (ubiquinone 8 as acceptor) | L-Malate + Ubiquinone-8 → Oxaloacetate + Ubiquinol-8 | cytosol | - | WP_031282915.1 | -
Malate dehydrogenase (menaquinone 8 as acceptor) | L-Malate + Menaquinone 8 → Menaquinol 8 + Oxaloacetate | cytosol | - | WP_031282915.1 | -
Fumarate reductase | Fumarate + Menaquinol 8 → Menaquinone 8 + Succinate | cytosol | - | WP_017832181.1 and sdhA [WP_017832182_1] and E2R59_RS11220 [WP_017832183_1] and sdhC [WP_017832184_1] | -
Succinate dehydrogenase | FADH2 + Fumarate → FAD + Succinate | cytosol | 1.3.5.1 | WP_017832181.1 and sdhA [WP_017832182_1] and E2R59_RS11220 [WP_017832183_1] and sdhC [WP_017832184_1] | -

Subsystem: Citric Acid Cycle